Organism: Selaginella moellendorffii
Source: MapMan bin assignment (PLAZA 5.0)

Genes assigned to this bin (2):
- SMO270G0103
- SMO259G0042

MapMan bin: Carbohydrate metabolism > oxidative pentose phosphate pathway > non-oxidative phase > transketolase
Identifier: 3.9.2.3
Parent bin: Carbohydrate metabolism > oxidative pentose phosphate pathway > non-oxidative phase
